Penicillin and cephalosporin biosynthesis - Brachybacterium saurashtrense
KEGG pathway bsau00311
Organism: Brachybacterium saurashtrense (Prokaryotes > Bacteria > Actinomycetota > Brachybacterium)
Derived from the reference map by orthology, which does not show that the pathway is active here.
Class: Metabolism > Biosynthesis of other secondary metabolites

Penicillins (Penams) and cephalosporins (cephems) are beta-lactam antibiotics containing 6-aminopenicillanate (6-APA) and 7-aminocephalosporanate (7-ACA) nuclei, respectively. 6-APA and 7-ACA are key intermediates for a variety of semisynthetic penicillin and cephalosporin derivatives. Penicillins are produced only by fungi, while cephalosporins (including cephamycins) are produced by fungi and bacteria. Both antibiotics are synthesized from L-2-aminoadipate, L-cysteine and L-valine through a common pathway. It starts with the condensation of these three amino acids by the non-ribosomal peptide synthetase to form the tripeptide delta-(L-2-aminoadipyl)-L-cysteinyl-D-valine (ACV). The linear ACV tripeptide is then converted to bicyclic isopenicillin N by isopenicillin N synthase, in which the beta-lactam ring is formed. Isopenicillin N is the branch point of penicillin and cephalosporin pathways.

## Reactions
* Cephalosporin C => Deacetylcephalosporin C. Cephalosporin C + H2O <=> Deacetylcephalosporin C + Acetate (R03062, EC 3.1.1.41). Catalysed by cephalosporin-C deacetylase: DWV08_14945.
* Penicillin => Penicilloic acid. Penicillin + H2O <=> Penicilloic acid (R06363, EC 3.5.2.6). Catalysed by beta-lactamase class A: DWV08_15965.
